A KEGG organism pathway
Organism: Alistipes onderdonkii subsp. vulgaris (Prokaryotes > Bacteria > Bacteroidota > Alistipes)
Derived from the reference map by orthology, which does not show that the pathway is active here.

Reaction sequence 1:
(1) L-Aspartate => 4-Phospho-L-aspartate. ATP + L-Aspartate <=> ADP + 4-Phospho-L-aspartate (R00480, EC 2.7.2.4). Catalysed by aspartate kinase: lysC (A3BBH6_18270).
(2) 4-Phospho-L-aspartate => L-Aspartate 4-semialdehyde. L-Aspartate 4-semialdehyde + Orthophosphate + NADP+ <=> 4-Phospho-L-aspartate + NADPH + H+ (R02291, EC 1.2.1.11). Catalysed by aspartate-semialdehyde dehydrogenase: asd (A3BBH6_18370).
(3) L-Aspartate 4-semialdehyde <=> L-Homoserine. L-Homoserine + NAD+ <=> L-Aspartate 4-semialdehyde + NADH + H+ (R01773, EC 1.1.1.3). Catalysed by homoserine dehydrogenase: A3BBH6_28640. Alternatively: L-Homoserine + NADP+ <=> L-Aspartate 4-semialdehyde + NADPH + H+ (R01775, EC 1.1.1.3). Catalysed by homoserine dehydrogenase: A3BBH6_28640.
(4) L-Homoserine => O-Phospho-L-homoserine. ATP + L-Homoserine <=> ADP + O-Phospho-L-homoserine (R01771, EC 2.7.1.39). Catalysed by homoserine kinase: thrB (A3BBH6_07960).
(5) O-Phospho-L-homoserine => L-Threonine. O-Phospho-L-homoserine + H2O <=> L-Threonine + Orthophosphate (R01466, EC 4.2.3.1). Catalysed by threonine synthase: A3BBH6_07950.

Reaction sequence 2:
(1) 3-Phospho-D-glycerate <=> 3-Phosphonooxypyruvate. 3-Phospho-D-glycerate + NAD+ <=> 3-Phosphonooxypyruvate + NADH + H+ (R01513, EC 1.1.1.95). Catalysed by D-3-phosphoglycerate dehydrogenase / 2-oxoglutarate reductase: A3BBH6_28940.
(2) 3-Phosphonooxypyruvate <=> O-Phospho-L-serine. O-Phospho-L-serine + 2-Oxoglutarate <=> 3-Phosphonooxypyruvate + L-Glutamate (R04173, EC 2.6.1.52). Catalysed by phosphoserine aminotransferase: serC (A3BBH6_28950).
(3) O-Phospho-L-serine => L-Serine. O-Phospho-L-serine + H2O <=> L-Serine + Orthophosphate (R00582, EC 3.1.3.3). Catalysed by phosphoserine phosphatase: A3BBH6_00290.

Reaction sequence 3:
(1) Glycine + Lipoylprotein <=> [Protein]-S8-aminomethyldihydrolipoyllysine + CO2 (R03425, EC 1.4.4.2). Catalysed by glycine cleavage system P protein (glycine dehydrogenase): gcvP (A3BBH6_17590).
(2) [Protein]-S8-aminomethyldihydrolipoyllysine + Tetrahydrofolate <=> Dihydrolipoylprotein + 5,10-Methylenetetrahydrofolate + Ammonia (R04125, EC 2.1.2.10). Catalysed by glycine cleavage system T protein (aminomethyltransferase): gcvT (A3BBH6_07340).
(3) Dihydrolipoylprotein => Lipoylprotein. Dihydrolipoylprotein + NAD+ <=> Lipoylprotein + NADH + H+ (R03815, EC 1.8.1.4). Catalysed by dihydrolipoyl dehydrogenase: lpdA2 (A3BBH6_29070).
(4) From the substrate of step 2: Glycine + Tetrahydrofolate => Ammonia + 5,10-Methylenetetrahydrofolate. Glycine + Tetrahydrofolate + NAD+ <=> 5,10-Methylenetetrahydrofolate + Ammonia + CO2 + NADH + H+ (R01221, EC 1.4.1.27). Catalysed by glycine cleavage system P protein (glycine dehydrogenase): gcvP; dihydrolipoyl dehydrogenase: lpdA2; glycine cleavage system T protein (aminomethyltransferase): gcvT; glycine cleavage system H protein: gcvH (A3BBH6_18200).

Further reactions:
  Glycine <=> L-Serine. 5,10-Methylenetetrahydrofolate + Glycine + H2O <=> Tetrahydrofolate + L-Serine (R00945, EC 2.1.2.1). Catalysed by glycine hydroxymethyltransferase: glyA (A3BBH6_27290).
  L-Serine => Pyruvate. L-Serine <=> Pyruvate + Ammonia (R00220, EC 4.3.1.17). Catalysed by L-serine dehydratase: A3BBH6_05340.
  Glycine <=> L-2-Amino-3-oxobutanoic acid. Acetyl-CoA + Glycine <=> CoA + L-2-Amino-3-oxobutanoic acid (R00371, EC 2.3.1.29). Catalysed by glycine C-acetyltransferase: kbl (A3BBH6_13240), A3BBH6_15390.
  L-Allothreonine => L-2-Amino-3-oxobutanoic acid. L-Allothreonine + NADP+ <=> L-2-Amino-3-oxobutanoic acid + NADPH + H+ (R10851, EC 1.1.1.381). Catalysed by 3-hydroxy acid dehydrogenase / malonic semialdehyde reductase: A3BBH6_09350.
  L-Serine => Phosphatidylserine. CDP-diacylglycerol + L-Serine <=> CMP + Phosphatidylserine (R01800, EC 2.7.8.8). Catalysed by CDP-diacylglycerol---serine O-phosphatidyltransferase: A3BBH6_03550.
  L-Serine => L-Tryptophan. L-Serine + Indoleglycerol phosphate <=> L-Tryptophan + D-Glyceraldehyde 3-phosphate + H2O (R02722, EC 4.2.1.20). Catalysed by tryptophan synthase beta chain: A3BBH6_28050.
  2-Phospho-D-glycerate <=> 3-Phospho-D-glycerate (R01518, EC 5.4.2.11, 5.4.2.12). Catalysed by 2,3-bisphosphoglycerate-dependent phosphoglycerate mutase: gpmA (A3BBH6_28520); 2,3-bisphosphoglycerate-independent phosphoglycerate mutase: gpmI (A3BBH6_25650).

This pathway is Glycine, serine and threonine metabolism - Alistipes onderdonkii subsp. vulgaris.
KEGG pathway aok00260
Class: Metabolism > Amino acid metabolism

Serine is derived from 3-phospho-D-glycerate, an intermediate of glycolysis, and glycine is derived from serine. Threonine is an essential amino acid, which animals cannot synthesize. In bacteria and plants, threonine is derived from aspartate.

Modules complete in this genome:
  Serine biosynthesis, glycerate-3P => serine (M00020)
  Threonine biosynthesis, aspartate => homoserine => threonine (M00018)
  Glycine cleavage system (M00621)
